Glycine, serine and threonine metabolism in Pseudomonas syringae pv syringae B728a
Subsystem of EMBL GEMs Pseudomonas syringae pv syringae B728a, a genome-scale metabolic model of Pseudomonas syringae pv syringae B728a. It holds 3 reactions and 4 genes.
The model file names no subsystems; reactions are grouped by the subsystem or pathway that their identifiers have in BiGG, VMH, KEGG or MetaCyc, so a group may be only a fragment of its pathway.

- Betaine aldehyde + H2O + NAD+ => Glycine betaine + 2 H+ + NADH in the cytosol. Betaine-aldehyde dehydrogenase (EC 1.2.1.8), encoded by YP_235484.1 or YP_237798.1.
- Hydrogen sulfide + L-Serine => L-Cysteine + H2O in the cytosol. L-cysteine (EC 4.2.1.22), encoded by YP_235822.1.
- L-Serine => H+ + Pyruvate + Ammonia in the cytosol. SER AL (EC 4.3.1.19), encoded by YP_237911.1.